Organism: Fonsecaea erecta. Proteins placed by automatic annotation (unreviewed entries).

Sub-pathway: L-glutamate from L-proline
Step 2 of 2: L-glutamate gamma-semialdehyde dehydrogenase (EC 1.2.1.88). Genes: AYL99_11553 (A0A178Z3Y6), AYL99_07007 (A0A178ZIT5)
  L-glutamate 5-semialdehyde + NAD(+) + H2O = L-glutamate + NADH + 2 H(+) [RHEA:30235]

Pathway: L-proline degradation into L-glutamate (amino-acid degradation) in Fonsecaea erecta.
